MapMan bin: Protein modification > glycosylation > N-linked glycosylation > dolichol-phosphate-linked oligosaccharide precursor assembly > alpha-1,6 mannosyltransferase (ALG12)
Species: Panicum hallii
Database: MapMan bin assignment (PLAZA 5.0)
Identifier: 18.1.1.4.6
Parent bin: Protein modification > glycosylation > N-linked glycosylation > dolichol-phosphate-linked oligosaccharide precursor assembly

Genes assigned to this bin (1):
- Pahal.7G239700
